921306 targets
Arabidopsis lyrata, PlantRegMap

Method: promoter motif matches that lie in conserved elements or pass the FunTFBS conservation filter

Targets with a functional binding site (FunTFBS) (542):
311459 312054 312582 312838 312939 312970 314348 314430 315469 316979 317013 317410 317739 317848 319438 319606 319835 320007 320078 320079 321280 322384 322491 324008 324619
324620 325028 325438 326334 327335 328475 329509 329873 330893 331045 331550 331786 332000 332511 332565 332761 332808 335256 335411 337751 339148 340552 341076 341449 342373
343089 343169 343209 343509 346618 347894 349113 350922 351109 351269 352825 353102 353720 354188 355042 355235 355525 356389 356828 357005 357447 357521 357610 359035 470083
470088 470149 470200 470271 470286 470349 470808 470845 470848 470941 471138 471310 471329 471351 471353 471404 471564 471668 471685 471799 472070 472233 472236 472262 472580
472633 472690 472693 472743 472744 472917 473744 474095 474107 474193 474384 474388 474447 474510 474563 474651 474658 474687 474690 474703 475102 475352 475364 475652 475678
475783 476021 476039 476128 476279 476521 476532 476614 476633 476900 477251 477291 477298 477335 477352 477353 477510 477569 477918 478009 478033 478227 478229 478286 478443
478449 478702 479057 479167 479168 479224 479368 479611 479639 479732 480018 480227 480308 480498 480508 480768 480865 480954 480991 481178 481378 481432 481505 481718 481782
482183 482215 482283 482563 482716 482724 482844 482876 482921 482928 483001 483324 483366 483415 483602 483623 483746 483761 483824 484186 484323 484403 484745 484760 484968
485066 485214 485300 485301 485364 485602 485604 485607 485612 485985 486048 486205 486206 486261 486315 486407 486510 486521 486615 486617 486650 486999 487058 487117 487170
487264 487306 487366 487414 487437 487551 487679 487771 487793 487906 487907 488035 488052 488152 488450 488495 488687 488740 488753 488784 488786 488886 488891 488893 489298
489351 489362 489440 489574 489724 489762 490265 490270 490278 490420 490476 490561 490712 490794 491342 491628 491646 491691 491819 491905 492106 492228 492244 492485 492503
492614 493100 493113 493170 493257 493412 493697 494183 494231 494332 494333 494659 494813 495165 495185 495409 495585 495843 495958 495966 496533 496535 496742 496832 496882
497006 497165 497166 888226 888624 889135 889435 890140 891370 892421 893389 893746 893998 894335 894413 894454 895265 895886 896241 896343 897524 897900 897986 898355 898699
898761 900224 900511 900542 900835 901770 901794 901830 901971 902003 902501 902531 902937 903004 903320 904129 904152 904239 905161 905294 905917 906541 906790 906834 906859
907461 907480 907632 908029 908220 909736 910333 910338 910368 910369 912232 912607 913470 914030 915237 915876 915897 915959 916200 916806 917136 917563 917892 918021 918173
918550 918895 919306 919368 919625 919890 920489 921259 921284 921424 921634 921635 922541 922711 922723 923008 923017 923591 923753 923962 924111 924514 924533 924929 925046
925257 925338 925827 925932 926520 926612 926719 926972 927086 927139 927187 927211 927661 927678 927851 927852 927934 928663 928719 928824 928875 928962 928964 929203 929511
930731 930898 931131 931419 931493 931690 931769 931813 932028 932055 932182 932325 932592 932616 932703 932821 932962 933654 933776 933782 934330 934382 934641 934665 934667
934717 934718 935009 935057 935260 935540 935782 935867 935868 936746 936837 937278 937642 937677 938102 938177 938234 938241 939031 939096 939440 939441 939472 939730 939814
939998 940069 940076 940337 940920 941065 941230 941384 941393 941401 941404 941405 941442 941565 941802 942058 942130 942358 942815 942945 943031 943112 943455 943587 943636
943758 943760 943869 944003 944275 944516 944785 945138 945175 945184 945268 945678 946315 946845 946863 947792 947914 948161 948218 948810 948811 949118 949189 949197 949376
949525 949566 949638 949660 949661 949772 949937 950270 950837 950891 951075 951178 951257 951363 951491 951500 951726

Targets with a motif in a conserved element (1262):
311286, 311525, 311551, 311956, 311964, 312408, 312429, 312568, 312599, 312915, 313028, 313056, 313324, 313471, 313748, 314359, 314605, 314800, 315015, 315023, 315035, 315042, 315326, 315436, 315545,
316118, 316221, 316721, 316796, 316907, 316927, 316941, 317456, 317700, 317764, 317768, 317774, 317804, 317922, 317933, 317971, 317994, 318850, 319460, 319461, 319534, 319751, 320017, 320067, 320242,
320281, 320539, 320982, 321374, 321394, 321443, 321495, 321547, 322202, 322443, 322448, 322480, 322596, 322639, 322643, 322696, 323007, 323132, 323502, 323586, 323696, 323930, 324018, 324042, 324444,
324943, 325029, 325054, 325325, 325400, 325857, 326001, 326030, 326110, 326131, 326186, 326991, 327351, 327611, 327776, 327819, 327886, 328571, 328588, 328832, 328905, 328915, 329043, 329112, 329352,
329490, 329621, 329817, 330015, 330382, 330455, 330484, 330667, 331395, 331733, 331796, 331859, 331952, 332111, 332329, 332390, 332756, 333080, 333224, 333465, 333664, 334563, 334804, 334813, 334826,
335126, 335306, 335316, 335514, 336321, 336548, 337119, 338750, 339216, 339396, 339423, 339588, 339769, 339887, 340760, 340841, 341204, 342565, 343891, 345092, 345267, 345494, 346167, 346362, 346389,
346572, 347509, 349127, 349604, 349845, 350003, 350119, 350872, 351538, 352054, 352144, 352166, 352198, 352245, 353398, 353623, 353917, 355185, 355453, 355779, 356549, 356659, 357414, 357492, 357563,
357626, 358240, 358267, 358320, 358729, 358942, 359264, 359415, 470051, 470081, 470098, 470161, 470233, 470398, 470436, 470596, 470597, 470656, 470748, 470815, 470889, 470899, 470900, 470908, 471107,
471142, 471202, 471352, 471399, 471422, 471432, 471447, 471522, 471662, 471767, 471794, 471841, 471861, 471905, 471936, 471939, 471958, 472044, 472093, 472139, 472263, 472387, 472398, 472406, 472410,
472481, 472522, 472531, 472839, 473074, 473075, 473107, 473256, 473339, 473514, 473703, 473749, 473830, 473886, 473931, 473945, 473992, 473993, 474002, 474111, 474153, 474173, 474178, 474271, 474340,
474375, 474397, 474413, 474779, 474944, 474950, 474974, 475014, 475057, 475074, 475099, 475101, 475110, 475111, 475153, 475251, 475376, 475539, 475572, 475777, 475966, 476030, 476038, 476148, 476190,
476191, 476192, 476229, 476239, 476244, 476300, 476333, 476544, 476564, 476570, 476571, 476582, 476589, 476592, 476678, 476701, 476734, 476776, 476817, 476881, 476884, 476912, 476923, 477028, 477185,
477193, 477288, 477320, 477366, 477431, 477443, 477458, 477563, 477590, 477678, 477694, 477717, 477718, 477808, 477837, 477894, 477932, 478024, 478044, 478067, 478080, 478184, 478188, 478211, 478217,
478222, 478282, 478288, 478294, 478296, 478341, 478355, 478401, 478579, 478590, 478591, 478603, 478721, 478773, 478787, 478824, 478826, 478873, 478942, 478958, 479156, 479182, 479215, 479225, 479249,
479255, 479261, 479309, 479336, 479356, 479404, 479436, 479452, 479490, 479491, 479492, 479518, 479647, 479722, 479754, 479878, 479911, 480115, 480117, 480174, 480346, 480375, 480417, 480488, 480553,
480608, 480697, 480698, 480752, 480753, 480760, 480864, 480941, 481003, 481036, 481037, 481046, 481099, 481105, 481119, 481219, 481536, 481593, 481647, 481687, 481719, 481760, 481792, 481807, 481885,
482011, 482017, 482026, 482095, 482122, 482182, 482244, 482279, 482315, 482339, 482441, 482460, 482461, 482467, 482469, 482470, 482542, 482586, 482594, 482666, 482670, 482689, 482837, 482892, 482919,
482933, 483031, 483038, 483058, 483092, 483133, 483192, 483312, 483318, 483427, 483491, 483504, 483603, 483627, 483690, 483735, 483834, 483853, 484005, 484011, 484042, 484087, 484096, 484148, 484163,
484168, 484191, 484195, 484333, 484370, 484429, 484430, 484550, 484562, 484867, 484963, 485296, 485313, 485327, 485386, 485388, 485440, 485538, 485548, 485557, 485594, 485641, 485680, 485760, 485794,
485868, 485874, 485877, 485977, 486090, 486116, 486150, 486197, 486203, 486318, 486577, 486578, 486580, 486581, 486762, 486924, 486928, 486992, 487009, 487051, 487226, 487349, 487377, 487402, 487469,
487470, 487528, 487536, 487629, 487692, 487695, 487696, 487703, 487746, 488106, 488176, 488199, 488201, 488236, 488330, 488358, 488367, 488410, 488427, 488472, 488533, 488543, 488629, 488653, 488727,
488760, 488761, 488788, 488851, 488877, 488888, 488897, 488925, 488984, 489019, 489021, 489037, 489087, 489137, 489169, 489192, 489205, 489261, 489277, 489361, 489405, 489420, 489606, 489620, 489648,
489685, 489752, 489760, 489810, 489910, 489963, 489994, 490228, 490276, 490389, 490412, 490436, 490443, 490474, 490593, 490601, 490643, 490680, 490755, 490757, 490770, 490825, 490831, 490856, 490867,
490872, 490886, 490979, 491027, 491028, 491075, 491080, 491108, 491122, 491173, 491240, 491252, 491262, 491288, 491303, 491329, 491683, 491684, 491771, 491772, 491776, 491780, 491846, 491902, 491941,
491959, 491981, 492045, 492054, 492111, 492137, 492151, 492175, 492216, 492258, 492272, 492273, 492298, 492304, 492319, 492320, 492469, 492471, 492486, 492638, 492692, 492693, 492753, 492783, 492810,
492911, 493092, 493141, 493174, 493268, 493294, 493302, 493326, 493336, 493473, 493483, 493513, 493541, 493585, 493618, 493672, 493920, 493934, 494100, 494201, 494260, 494541, 494684, 494744, 494802,
494860, 494938, 494942, 495015, 495022, 495042, 495046, 495081, 495082, 495092, 495116, 495170, 495179, 495190, 495242, 495330, 495420, 495607, 495621, 495645, 495654, 495743, 495816, 495829, 495846,
495917, 495968, 496014, 496027, 496053, 496097, 496195, 496249, 496269, 496271, 496330, 496379, 496399, 496512, 496513, 496649, 496675, 496682, 496683, 496747, 496782, 496783, 496845, 496871, 496915,
496979, 497009, 497391, 887464, 887599, 888668, 888739, 888770, 888858, 889153, 889727, 889984, 890214, 890595, 890682, 890688, 890808, 891186, 891234, 892013, 892173, 892260, 892520, 892707, 892739,
892895, 893017, 893517, 893654, 893696, 893801, 894136, 894371, 894826, 894853, 894928, 895182, 895229, 895286, 895488, 895553, 896342, 896469, 896656, 897155, 897247, 897572, 897698, 897870, 898671,
899069, 899207, 899620, 899731, 901060, 901275, 901326, 901754, 902143, 902409, 902514, 902826, 902855, 903545, 903586, 904771, 904884, 905222, 905653, 905698, 905825, 905913, 906210, 906356, 906954,
907912, 908032, 908599, 909169, 909505, 909633, 910258, 910785, 910871, 910892, 910979, 911029, 911053, 911120, 911263, 911600, 911640, 911684, 911943, 912012, 912222, 912549, 912582, 912699, 912705,
912952, 913356, 913410, 913449, 913585, 913866, 914000, 914459, 915223, 915224, 915392, 915793, 915977, 916479, 916775, 917424, 917793, 917959, 918474, 918538, 918566, 918726, 918987, 919135, 919164,
919170, 919226, 919333, 919568, 919570, 919585, 919825, 919829, 920022, 920040, 920141, 920142, 920143, 920318, 920383, 920387, 920458, 920522, 920561, 920567, 920571, 920711, 920744, 921003, 921022,
921072, 921153, 921219, 921531, 921628, 921730, 921786, 921800, 921841, 921869, 921894, 922159, 922229, 922244, 922436, 922741, 922933, 922937, 922941, 922978, 922996, 923056, 923204, 923241, 923242,
923338, 923497, 923516, 923615, 923636, 923649, 923651, 923657, 923739, 923800, 923925, 923954, 924047, 924117, 924910, 924988, 925011, 925035, 925053, 925080, 925104, 925515, 925518, 925784, 925912,
925953, 926296, 926394, 926497, 926558, 926567, 926590, 926701, 926763, 926777, 926783, 926907, 926914, 926945, 926998, 927007, 927059, 927169, 927204, 927290, 927337, 927413, 927476, 927491, 927522,
927565, 927596, 927597, 927816, 927869, 927902, 927993, 928106, 928119, 928123, 928208, 928241, 928248, 928336, 928372, 928411, 928461, 928475, 928476, 928513, 928710, 928711, 928723, 928792, 928793,
928923, 929016, 929273, 929287, 929358, 929397, 929419, 929448, 929509, 929544, 929581, 929616, 929662, 929724, 929776, 929841, 929960, 930058, 930189, 930439, 930508, 930537, 930710, 930741, 930748,
930770, 930907, 930917, 930934, 931036, 931049, 931271, 931277, 931326, 931330, 931346, 931405, 931432, 931532, 931733, 931890, 931920, 931939, 932019, 932059, 932181, 932189, 932206, 932367, 932444,
932470, 932662, 932683, 932772, 932872, 932873, 932929, 932978, 933024, 933209, 933228, 933391, 933392, 933491, 933558, 933777, 933819, 933903, 933942, 933944, 933950, 933983, 933986, 933989, 934136,
934168, 934247, 934274, 934293, 934357, 934366, 934426, 934441, 934445, 934533, 934685, 934787, 934823, 934890, 934970, 934984, 934985, 935085, 935114, 935265, 935291, 935295, 935374, 935522, 935552,
935630, 935688, 935697, 935783, 936415, 936721, 936858, 937235, 937893, 937908, 937985, 938046, 938068, 938069, 938089, 938160, 938194, 938223, 938312, 938326, 938330, 938344, 938418, 938432, 938506,
938540, 938542, 938591, 938592, 938606, 938877, 939075, 939208, 939340, 939386, 939422, 939446, 939455, 939482, 939527, 939699, 939859, 939865, 939904, 940009, 940070, 940072, 940092, 940289, 940290,
940294, 940314, 940325, 940333, 940494, 940535, 940610, 940670, 940676, 940683, 940745, 940793, 940796, 940821, 940873, 940949, 941038, 941166, 941174, 941243, 941278, 941293, 941395, 941407, 941476,
941477, 941545, 941626, 941687, 941712, 941731, 941736, 941855, 942023, 942024, 942118, 942140, 942227, 942254, 942357, 942506, 942549, 942896, 942971, 942976, 942977, 942978, 943062, 943350, 943398,
943539, 943542, 943606, 943629, 943696, 943766, 943775, 943791, 943798, 943822, 943904, 943995, 944034, 944190, 944202, 944205, 944253, 944342, 944404, 944415, 944429, 944474, 944520, 944534, 944597,
944608, 944624, 944709, 944731, 944745, 944750, 944813, 945018, 945110, 945188, 945375, 945396, 945436, 945578, 945603, 945721, 945741, 946012, 946047, 946347, 946348, 946418, 946515, 946522, 946663,
946683, 946724, 946858, 946935, 946959, 946991, 947402, 947487, 947662, 947666, 947862, 947904, 947962, 948327, 948401, 948708, 948717, 949043, 949044, 949105, 949324, 949390, 949485, 949632, 949847,
949879, 949887, 949952, 950003, 950087, 950130, 950332, 950348, 950365, 950366, 950416, 950526, 950559, 950731, 950832, 950897, 950950, 950983, 951204, 951254, 951309, 951310, 951350, 951366, 951380,
951414, 951435, 951466, 951505, 951584, 951606, 951803, 951862, 951997, 952002, 952276, 952424
